Pathway: Nitrogen metabolism - Tolumonas auensis
KEGG pathway tau00910
Organism: Tolumonas auensis (Prokaryotes > Bacteria > other Gammaproteobacteria > Tolumonas)
Genes are placed on KEGG's reference pathway by orthology. The organism may not use every step.
Class: Metabolism > Energy metabolism

The biological process of the nitrogen cycle is a complex interplay among different microorganisms catalyzing different reactions, where nitrogen is found in various oxidation states ranging from +5 in nitrate to -3 in ammonia. The core nitrogen cycle involves four reduction pathways and two oxidation pathways. Nitrogen fixation is the process of reducing atmospheric molecular nitrogen to ammonia, a biologically useful reduced form incorporated into amino acids and other vital compounds. The ability of fixing atmospheric nitrogen by the nitrogenase enzyme complex is present in restricted prokaryotes (diazotrophs). The other reduction pathways are assimilatory nitrate reduction and dissimilatory nitrate reduction both for conversion to ammonia, and denitrification. Denitrification is a respiration in which nitrate or nitrite is reduced as a terminal electron acceptor under low oxygen or anoxic conditions, producing gaseous nitrogen compounds (N2, NO and N2O) to the atmosphere. The two oxidation pathways are nitrification and anaerobic ammonium oxidation (anammox). Nitrification is the oxidation of ammonia (NH3) with oxygen into nitrite followed by the oxidation of nitrite into nitrate. The first step is performed by ammonia-oxidizing microorganisms (e.g., Nitrosomonas and Nitrosococcus) and the second step by nitrite-oxidizing microorganisms (e.g., Nitrobacter). Anammox is a biochemical process of oxidizing ammonium (NH4+) into dinitrogen gas (N2) using nitrite as an electron acceptor. It occurs in the anammoxosome, a membrane bound compartment inside the cytoplasm, of anammox bacteria (e.g., Planctomycetes).

Assimilatory nitrate reduction, nitrate => ammonia (module M00531, partly present)
Step 1: Nitrate <=> Nitrite. Nitrite + Acceptor + H2O <=> Nitrate + Reduced acceptor (R00798, EC 1.7.99.-). Catalysed by assimilatory nitrate reductase catalytic subunit: Tola_1775.
Step 2: Nitrite => Ammonia. Ammonia + 3 NAD+ + 2 H2O <=> Nitrite + 3 NADH + 3 H+ (R00787, EC 1.7.1.15). Catalysed by nitrite reductase (NADH) large subunit: Tola_0502; nitrite reductase (NADH) small subunit: Tola_1763.

Further reactions
* Nitrogen => Ammonia. 16 ATP + Nitrogen + 8 Reduced ferredoxin + 8 H+ + 16 H2O <=> 16 Orthophosphate + 16 ADP + 8 Oxidized ferredoxin + 2 Ammonia + Hydrogen (R05185, EC 1.18.6.1). Catalysed by nitrogenase molybdenum-iron protein alpha chain: Tola_0651; nitrogenase iron protein NifH: Tola_0650; nitrogenase molybdenum-iron protein beta chain: Tola_0652.
* Carbamoyl phosphate => Carbamate. ATP + Carbamate <=> ADP + Carbamoyl phosphate (R01395, EC 2.7.2.2). Catalysed by carbamate kinase: Tola_2457.
* Ammonia => L-Glutamine. ATP + L-Glutamate + Ammonia <=> ADP + Orthophosphate + L-Glutamine (R00253, EC 6.3.1.2). Catalysed by glutamine synthetase: Tola_0459.
* L-Glutamate <=> Ammonia. L-Glutamate + NADP+ + H2O <=> 2-Oxoglutarate + Ammonia + NADPH + H+ (R00248, EC 1.4.1.13). Catalysed by glutamate synthase (NADPH) large chain: Tola_0487; glutamate synthase (NADPH) small chain: Tola_0486.
* L-Glutamine => L-Glutamate. 2 L-Glutamate + NADP+ <=> L-Glutamine + 2-Oxoglutarate + NADPH + H+ (R00114, EC 1.4.1.13). Catalysed by glutamate synthase (NADPH) large chain: Tola_0487; glutamate synthase (NADPH) small chain: Tola_0486.
* CO2 => HCO3-. HCO3- + H+ <=> CO2 + H2O (R10092, EC 4.2.1.1). Catalysed by carbonic anhydrase: Tola_3009; carbonic anhydrase: Tola_0382.
* Hydroxylamine => Ammonia. Ammonia + NAD+ + H2O <=> Hydroxylamine + NADH + H+ (R00143, EC 1.7.99.1). Catalysed by hydroxylamine reductase: Tola_0504.

Other genes on the map
* Tola_1766: major facilitator superfamily MFS_1 [K02575]
* Tola_1772: ABC-type nitrate\/sulfonate\/bicarbonate transport system, periplasmic component [K15576]
* Tola_1771: binding-protein-dependent transport systems inner membrane component [K15577]
* Tola_1770: nitrate ABC transporter, ATPase subunits C and D [K15578; EC 7.3.2.4]

Modules complete in this genome
* Nitrogen fixation, nitrogen => ammonia (M00175)
